# Secondary metabolism > terpenoids > isoprenyl diphosphate biosynthesis > geranyl diphosphate synthase complex

Organism: Zostera marina
Source: MapMan bin assignment (PLAZA 5.0)

Secondary metabolism > terpenoids > isoprenyl diphosphate biosynthesis > geranyl diphosphate synthase complex > regulatory subunit SSU/IDS12 (1):
Zosma01g04550

Identifier: 9.1.3.1
Parent bin: Secondary metabolism > terpenoids > isoprenyl diphosphate biosynthesis
Child terms with annotated genes: Secondary metabolism > terpenoids > isoprenyl diphosphate biosynthesis > geranyl diphosphate synthase complex > regulatory subunit SSU/IDS12 (1)
